Thiamine diphosphate biosynthesis in Terriglobus albidus

Class: Cofactor biosynthesis. Proteins placed by automatic annotation (unreviewed entries).

Sub-pathway: thiamine phosphate from 4-amino-2-methyl-5-diphosphomethylpyrimidine and 4-methyl-5-(2-phosphoethyl)-thiazole
Step 1 of 1: thiamine phosphate synthase (EC 2.5.1.3). Genes: thiE (FTW19_15295, A0A5B9EBT6)
  2-[(2R,5Z)-2-carboxy-4-methylthiazol-5(2H)-ylidene]ethyl phosphate + 4-amino-2-methyl-5-(diphosphooxymethyl)pyrimidine + 2 H(+) = thiamine phosphate + CO2 + diphosphate [RHEA:47844]
  2-(2-carboxy-4-methylthiazol-5-yl)ethyl phosphate + 4-amino-2-methyl-5-(diphosphooxymethyl)pyrimidine + 2 H(+) = thiamine phosphate + CO2 + diphosphate [RHEA:47848]
  4-methyl-5-(2-phosphooxyethyl)-thiazole + 4-amino-2-methyl-5-(diphosphooxymethyl)pyrimidine + H(+) = thiamine phosphate + diphosphate [RHEA:22328]

Sub-pathway: thiamine diphosphate from thiamine phosphate
Step 1 of 1: thiamine-phosphate kinase (EC 2.7.4.16). Genes: thiL (FTW19_20265, A0A5B9EH17)
  thiamine phosphate + ATP = thiamine diphosphate + ADP [RHEA:15913]

Not placed at a step:
Member: phosphomethylpyrimidine synthase (EC 4.1.99.17). Genes: thiC (FTW19_12455, A0A5B9E9E3)
  5-amino-1-(5-phospho-beta-D-ribosyl)imidazole + S-adenosyl-L-methionine = 4-amino-2-methyl-5-(phosphooxymethyl)pyrimidine + CO + 5'-deoxyadenosine + formate + L-methionine + 3 H(+) [RHEA:24840]
Member: thiazole synthase (EC 2.8.1.10). Genes: thiG (FTW19_15535, A0A5B9EAW9)
  [ThiS sulfur-carrier protein]-C-terminal-Gly-aminoethanethioate + 2-iminoacetate + 1-deoxy-D-xylulose 5-phosphate = [ThiS sulfur-carrier protein]-C-terminal Gly-Gly + 2-[(2R,5Z)-2-carboxy-4-methylthiazol-5(2H)-ylidene]ethyl phosphate + 2 H2O + H(+) [RHEA:26297]
